EMBL GEMs Lawsonella clevelandensis X1036: Purine and Pyrimidine Biosynthesis
Organism: Lawsonella clevelandensis X1036
20 reactions and 19 genes.
The model file names no subsystems; reactions are grouped by the subsystem or pathway that their identifiers have in BiGG, VMH, KEGG or MetaCyc, so a group may be only a fragment of its pathway.

1. Adenylosuccinate synthase (ADSS), EC 6.3.4.4
   L-Aspartate + GTP + IMP => N6-(1,2-Dicarboxyethyl)-AMP + GDP + 2 H+ + Phosphate  (cytosol)
   Genes: IY73_RS05235

2. Adenylsuccinate lyase (ADSL1r), EC 4.3.2.2
   N6-(1,2-Dicarboxyethyl)-AMP <=> AMP + Fumarate  (cytosol)
   Genes: purB

3. Adenylosuccinate lyase (ADSL2r), EC 4.3.2.2
   (S)-2-[5-Amino-1-(5-phospho-D-ribosyl)imidazole-4-carboxamido]succinate <=> 5-Amino-1-(5-Phospho-D-ribosyl)imidazole-4-carboxamide + Fumarate  (cytosol)
   Genes: purB

4. Phosphoribosylaminoimidazolecarboxamide formyltransferase (AICART), EC 2.1.2.3
   10-Formyltetrahydrofolate + 5-Amino-1-(5-Phospho-D-ribosyl)imidazole-4-carboxamide <=> 5-Formamido-1-(5-phospho-D-ribosyl)imidazole-4-carboxamide + 5,6,7,8-Tetrahydrofolate  (cytosol)
   Genes: purH

5. IMP cyclohydrolase (IMPC), EC 3.5.4.10
   H2O + IMP <=> 5-Formamido-1-(5-phospho-D-ribosyl)imidazole-4-carboxamide  (cytosol)
   Genes: purH

6. Phosphoribosylglycinamide formyltransferase (GARFT), EC 2.1.2.2
   10-Formyltetrahydrofolate + N1-(5-Phospho-D-ribosyl)glycinamide <=> N2-Formyl-N1-(5-phospho-D-ribosyl)glycinamide + H+ + 5,6,7,8-Tetrahydrofolate  (cytosol)
   Genes: WP_082345317.1

7. Phosphoribosylformylglycinamidine synthase (PRFGS), EC 6.3.5.3
   ATP + N2-Formyl-N1-(5-phospho-D-ribosyl)glycinamide + L-Glutamine + H2O => ADP + 2-(Formamido)-N1-(5-phospho-D-ribosyl)acetamidine + L-Glutamate + H+ + Phosphate  (cytosol)
   Genes: purQ and purL

8. Phosphoribosylaminoimidazole synthase (PRAIS), EC 6.3.3.1
   ATP + 2-(Formamido)-N1-(5-phospho-D-ribosyl)acetamidine => ADP + 5-amino-1-(5-phospho-D-ribosyl)imidazole + 2 H+ + Phosphate  (cytosol)
   Genes: purM

9. Aspartate carbamoyltransferase (ASPCT), EC 2.1.3.2
   L-Aspartate + Carbamoyl phosphate => N-Carbamoyl-L-aspartate + H+ + Phosphate  (cytosol)
   Genes: IY73_RS00430

10. Dihydroorotase (DHORTS), EC 3.5.2.3
   (S)-Dihydroorotate + H2O <=> N-Carbamoyl-L-aspartate + H+  (cytosol)
   Genes: IY73_RS00425

11. CTP synthase (glutamine) (CTPS2), EC 6.3.4.2
   ATP + L-Glutamine + H2O + UTP => ADP + CTP + L-Glutamate + 2 H+ + Phosphate  (cytosol)
   Genes: WP_096334777.1

12. Dihydoorotic acid dehydrogenase (quinone8) (DHORD2)
   (S)-Dihydroorotate + Ubiquinone-8 => Orotate + Ubiquinol-8  (cytosol)
   Genes: IY73_RS00195

13. Orotate phosphoribosyltransferase (ORPT), EC 2.4.2.10
   Orotidine 5'-phosphate + Diphosphate <=> Orotate + 5-Phospho-alpha-D-ribose 1-diphosphate  (cytosol)
   Genes: pyrE

14. Glutamine phosphoribosyldiphosphate amidotransferase (GLUPRT), EC 2.4.2.14
   L-Glutamine + H2O + 5-Phospho-alpha-D-ribose 1-diphosphate => L-Glutamate + Diphosphate + 5-Phospho-beta-D-ribosylamine  (cytosol)
   Genes: purF or hisH

15. Phosphoribosylglycinamide synthase (PRAGSr), EC 6.3.4.13
   ATP + Glycine + 5-Phospho-beta-D-ribosylamine <=> ADP + N1-(5-Phospho-D-ribosyl)glycinamide + H+ + Phosphate  (cytosol)
   Genes: purD

16. GAR transformylase-T (GART), EC 2.1.2.-
   ATP + Formate + N1-(5-Phospho-D-ribosyl)glycinamide => ADP + N2-Formyl-N1-(5-phospho-D-ribosyl)glycinamide + H+ + Phosphate  (cytosol)
   Genes: purT

17. Dihydroorotic acid (menaquinone-8) (DHORD5)
   (S)-Dihydroorotate + Menaquinone 8 => Menaquinol 8 + Orotate  (cytosol)
   Genes: IY73_RS00195

18. GMP synthase (GMPS2), EC 6.3.5.2
   ATP + L-Glutamine + H2O + Xanthosine 5'-phosphate => AMP + L-Glutamate + GMP + 2 H+ + Diphosphate  (cytosol)
   Genes: guaA

19. Orotidine-5'-phosphate decarboxylase (OMPDC), EC 4.1.1.23
   H+ + Orotidine 5'-phosphate => CO2 + UMP  (cytosol)
   Genes: pyrF

20. Phosphoribosylaminoimidazolesuccinocarboxamide synthase (PRASCSi), EC 6.3.2.6
   5-amino-1-(5-phospho-D-ribosyl)imidazole-4-carboxylate + L-Aspartate + ATP => (S)-2-[5-Amino-1-(5-phospho-D-ribosyl)imidazole-4-carboxamido]succinate + ADP + H+ + Phosphate  (cytosol)
   Genes: IY73_RS05775